(R)-mevalonate degradation in Leeuwenhoekiella polynyae

Class: Metabolic intermediate metabolism. Proteins placed by automatic annotation (unreviewed entries).

Sub-pathway: (S)-3-hydroxy-3-methylglutaryl-CoA from (R)-mevalonate
Step 1 of 1: hydroxymethylglutaryl-CoA reductase (EC 1.1.1.88). Genes: DSM02_3912 (A0A4Q0NPE2)
  (R)-mevalonate + 2 NAD(+) + CoA = (3S)-3-hydroxy-3-methylglutaryl-CoA + 2 NADH + 2 H(+) [RHEA:14833]
